# Traumatic Subarachnoid Hemorrhage

Organism: Mus musculus
Source: Rat Genome Database disease ontology annotations
Evidence codes: ISO sequence orthology

Bleeding into the SUBARACHNOID SPACE due to CRANIOCEREBRAL TRAUMA. Minor hemorrhages may be asymptomatic; moderate to severe hemorrhages may be associated with INTRACRANIAL HYPERTENSION and VASOSPASM, INTRACRANIAL.

Genes annotated directly (1):
- Abcc8 (ATP-binding cassette, sub-family C member 8): treatment, ISO PMID:18854840

Identifier: DOID:9007290
Synonyms: Post Traumatic Subarachnoid Hemorrhage; Post-Traumatic Subarachnoid Hemorrhages; Traumatic Subarachnoid Hemorrhages
Parent terms: is a Subarachnoid Hemorrhage; is a Cerebrovascular Trauma; is a Traumatic Intracranial Hemorrhage
